# Listeria monocytogenes 2015TE24968

Carbohydrate-active enzymes of this genome, by CAZy family (locus or protein name [GenBank protein]).
Taxonomy ID: 1639
Lineage: cellular organisms; Bacteria; Bacillati; Bacillota; Bacilli; Caryophanales; Listeriaceae; Listeria
Glycoside Hydrolases (GH) in 49 proteins; GlycosylTransferases (GT) in 20 proteins; Carbohydrate Esterases (CE) in 3 proteins; Auxiliary Activitys (AA) in 1 proteins; Carbohydrate-Binding Modules (CBM) in 11 proteins

GH1 (11): AXF54_14010 [AMR55198.1]; AXF54_03905 [AMR53297.1]; AXF54_02860 [AMR53097.1]; AXF54_01320 [AMR52801.1]; AXF54_01915 [AMR52913.1]; AXF54_01375 [AMR52812.1]; AXF54_04815 [AMR53471.1]; AXF54_01655 [AMR52862.1]; AXF54_00090 [AMR52578.1]; AXF54_14060 [AMR55208.1]; AXF54_01575 [AMR52847.1]
GH3 (2): AXF54_08925 [AMR54246.1]; AXF54_14100 [AMR55216.1]
GH4 (2): AXF54_02595 [AMR53044.1]; AXF54_02670 [AMR53059.1]
GH13 (5): AXF54_00880 [AMR52729.1]; AXF54_14390 [AMR55272.1]; AXF54_13880 [AMR55173.1]; AXF54_04510 [AMR53415.1]; AXF54_06430 [AMR53786.1]
GH18 (1): AXF54_09705 [AMR54398.1]
GH18+CBM5 (1): AXF54_00510 [AMR52660.1]
GH23 (1): AXF54_03800 [AMR53276.1]
GH31 (2): AXF54_00875 [AMR52728.1]; AXF54_00870 [AMR52727.1]
GH31+CBM35 (1): AXF54_12360 [AMR54886.1]
GH31+CBM35+CBM35+CBM61 (1): AXF54_12350 [AMR54884.1]
GH38 (5): AXF54_10365 [AMR54524.1]; AXF54_02195 [AMR52968.1]; AXF54_10370 [AMR54525.1]; AXF54_02060 [AMR52941.1]; AXF54_13875 [AMR55172.1]
GH65 (2): AXF54_14355 [AMR55265.1]; AXF54_10920 [AMR54632.1]
GH73 (5): AXF54_06220 [AMR53745.1]; AXF54_05615 [AMR53625.1]; AXF54_13125 [AMR55023.1]; AXF54_11365 [AMR54712.1]; AXF54_06225 [AMR53746.1]
GH73+CBM50+CBM50+CBM50+CBM50 (1): AXF54_13660 (MurA) [AMR55130.1]
GH76 (1): AXF54_04055 [AMR53325.1]
GH94 (1): AXF54_08920 [AMR54245.1]
GH125 (2): AXF54_10360 [AMR54523.1]; AXF54_04035 [AMR53321.1]
GH126 (1): AXF54_09860 [AMR54426.1]
GH130 (1): AXF54_04520 [AMR53417.1]
GH140 (1): AXF54_05415 [AMR53586.1]
GH170 (1): AXF54_08870 [AMR54235.1]
GT2 (8): AXF54_12885 [AMR54985.1]; AXF54_02475 [AMR53021.1]; AXF54_02635 [AMR53052.1]; AXF54_05635 [AMR53629.1]; AXF54_04890 [AMR53486.1]; AXF54_03655 [AMR53248.1]; AXF54_05690 [AMR53640.1]; AXF54_05685 [AMR53639.1]
GT4 (2): AXF54_12905 [AMR54989.1]; AXF54_12910 [AMR54990.1]
GT26 (1): AXF54_12740 [AMR54957.1]
GT28 (1): AXF54_10470 [AMR54545.1]
GT51 (2): AXF54_11495 [AMR54736.1]; AXF54_09755 [AMR54406.1]
GT108 (1): AXF54_04515 [AMR53416.1]
GT119 (5): AXF54_05590 [AMR53620.1]; AXF54_13640 [AMR55126.1]; AXF54_12260 [AMR54867.1]; AXF54_13635 [AMR55125.1]; AXF54_12265 [AMR54868.1]
CE4 (1): AXF54_02125 [AMR52954.1]
CE9 (2): AXF54_10855 [AMR54619.1]; AXF54_05010 [AMR53508.1]
AA10+CBM5+CBM5 (1): AXF54_12470 [AMR54906.1]
CBM34+GH13 (1): AXF54_10945 [AMR54636.1]
CBM50 (2): AXF54_10000 [AMR54453.1]; AXF54_04600 [AMR53432.1]
CBM50+CBM50 (2): AXF54_12745 [AMR54958.1]; AXF54_02900 [AMR53104.1]